MapMan bin: Protein translocation > nucleus > nucleocytoplasmic transport > nuclear pore complex (NPC) > central subcomplex
Species: Arabidopsis thaliana
Database: MapMan bin assignment (PLAZA 5.0)
Identifier: 23.5.1.1.6
Parent bin: Protein translocation > nucleus > nucleocytoplasmic transport > nuclear pore complex (NPC)
Child terms with annotated genes: Protein translocation > nucleus > nucleocytoplasmic transport > nuclear pore complex (NPC) > central subcomplex > nucleoporin (NUP98) (2); Protein translocation > nucleus > nucleocytoplasmic transport > nuclear pore complex (NPC) > central subcomplex > nucleoporin (NUP62) (1); Protein translocation > nucleus > nucleocytoplasmic transport > nuclear pore complex (NPC) > central subcomplex > nucleoporin (NUP58) (1); Protein translocation > nucleus > nucleocytoplasmic transport > nuclear pore complex (NPC) > central subcomplex > nucleoporin (NUP54) (1); Protein translocation > nucleus > nucleocytoplasmic transport > nuclear pore complex (NPC) > central subcomplex > nucleoporin (NUP35) (1)

Protein translocation > nucleus > nucleocytoplasmic transport > nuclear pore complex (NPC) > central subcomplex > nucleoporin (NUP98) (2):
- AT1G59660 (Nucleoporin autopeptidase)
- AT1G10390 (Nucleoporin autopeptidase)

Protein translocation > nucleus > nucleocytoplasmic transport > nuclear pore complex (NPC) > central subcomplex > nucleoporin (NUP62) (1):
- EMB2766 (structural constituent of nuclear pore)

Protein translocation > nucleus > nucleocytoplasmic transport > nuclear pore complex (NPC) > central subcomplex > nucleoporin (NUP58) (1):
- AT4G37130 (hydroxyproline-rich glycoprotein family protein)

Protein translocation > nucleus > nucleocytoplasmic transport > nuclear pore complex (NPC) > central subcomplex > nucleoporin (NUP54) (1):
AT1G24310

Protein translocation > nucleus > nucleocytoplasmic transport > nuclear pore complex (NPC) > central subcomplex > nucleoporin (NUP35) (1):
- AT3G16310 (mitotic phosphoprotein N' end (MPPN) family protein)
